Mitosis

Organism: Oryza glaberrima
Source: Plant Reactome R-OGL-9640713; GO: mitotic cell cycle (GO:0000278)

Inferred computationally, by protein orthology, from the curated rice pathway; names of forms and residue numbers follow that pathway's proteins.

Part of: Cell cycle
Contains the pathways:
- G1 phase (followed by: G1/S transition)
- G1/S transition (followed by: S phase)
- S phase

Members (sub-pathways included) (55): LOC127752998, LOC127753908, LOC127754160, LOC127754501, LOC127755092, LOC127755292, LOC127756605, LOC127756695, LOC127757496, LOC127757781, LOC127758218, LOC127761551, LOC127762974, LOC127763030, LOC127764624, LOC127764996, LOC127765037, LOC127765349, LOC127765595, LOC127766487, LOC127767013, LOC127767051, LOC127767168, LOC127767215, LOC127768775, LOC127769759, LOC127771083, LOC127772602, LOC127772762, LOC127772952, LOC127773045, LOC127773412, LOC127777562, LOC127778027, LOC127778862, LOC127779265, LOC127781122, LOC127782439, LOC127782590, LOC127783905, LOC127784054, LOC127784818, LOC127786038, ORGLA01G0324300, ORGLA02G0016700, ORGLA02G0297900, ORGLA02G0316700, ORGLA04G0006000, ORGLA04G0091500, ORGLA05G0008600, ORGLA05G0163000, ORGLA06G0067600, ORGLA09G0063800, ORGLA11G0051200, ORGLA11G0133900